Organism: Cenchrus purpureus
Source: MapMan bin assignment (PLAZA 5.0)

Genes assigned to this bin (5):
GWHGAORA025425, GWHGAORA028838, GWHGAORA057718, GWHGAORA060882, GWHGAORA060946

MapMan bin: Protein homeostasis > proteolysis > cysteine-type peptidase activities > C50-class protease separase (AESP)
Identifier: 19.4.1.6
Parent bin: Protein homeostasis > proteolysis > cysteine-type peptidase activities
